A KEGG organism pathway
Organism: Kosakonia radicincitans (Prokaryotes > Bacteria > Enterobacteria > Kosakonia)
Projected from a reference pathway through KEGG orthologs, so not all of it need apply to this organism.

[Reaction sequence 1 (genes listed for only part of it)]
1) L-Methionine => S-Adenosyl-L-methionine. Orthophosphate + Diphosphate + S-Adenosyl-L-methionine <=> ATP + L-Methionine + H2O (R00177, EC 2.5.1.6). Catalysed by S-adenosylmethionine synthetase: A3780_20075.
2) S-Adenosyl-L-methionine => S-Adenosylmethioninamine. S-Adenosyl-L-methionine + H+ <=> S-Adenosylmethioninamine + CO2 (R00178, EC 4.1.1.50). Catalysed by S-adenosylmethionine decarboxylase: A3780_02870.
3) S-Adenosylmethioninamine => 5'-Methylthioadenosine. S-Adenosylmethioninamine + Putrescine <=> 5'-Methylthioadenosine + Spermidine (R01920, EC 2.5.1.16). Catalysed by spermidine synthase: A3780_02875.
4) 5'-Methylthioadenosine => 5-Methylthio-D-ribose. 5'-Methylthioadenosine + H2O <=> Adenine + 5-Methylthio-D-ribose (R01401, EC 3.2.2.9). Catalysed by adenosylhomocysteine nucleosidase: A3780_03025.
5) 5-Methylthio-D-ribose => S-Methyl-5-thio-D-ribose 1-phosphate. ATP + 5-Methylthio-D-ribose <=> ADP + S-Methyl-5-thio-D-ribose 1-phosphate (R04143, EC 2.7.1.100). Catalysed by 5-methylthioribose kinase: A3780_06065.
  Alternative to steps 4-5: 5'-Methylthioadenosine => S-Methyl-5-thio-D-ribose 1-phosphate. 5'-Methylthioadenosine + Orthophosphate <=> Adenine + S-Methyl-5-thio-D-ribose 1-phosphate (R01402, EC 2.4.2.28). Catalysed by purine-nucleoside/S-methyl-5'-thioadenosine phosphorylase / adenosine deaminase: A3780_17475.
6) S-Methyl-5-thio-D-ribose 1-phosphate <=> S-Methyl-5-thio-D-ribulose 1-phosphate (R04420, EC 5.3.1.23). Catalysed by methylthioribose-1-phosphate isomerase: A3780_06070.
7) S-Methyl-5-thio-D-ribulose 1-phosphate => 2,3-Diketo-5-methylthiopentyl-1-phosphate. S-Methyl-5-thio-D-ribulose 1-phosphate <=> 2,3-Diketo-5-methylthiopentyl-1-phosphate + H2O (R07392, EC 4.2.1.109). Catalysed by methylthioribulose-1-phosphate dehydratase: A3780_06235.
8) 2,3-Diketo-5-methylthiopentyl-1-phosphate => 2-Hydroxy-3-keto-5-methylthiopentenyl-1-phosphate. Reaction R07393. No gene is listed for this step.
9) 2-Hydroxy-3-keto-5-methylthiopentenyl-1-phosphate => 1,2-Dihydroxy-5-(methylthio)pent-1-en-3-one. Reaction R07394. No gene is listed for this step.
  Alternative to steps 8-9: 2,3-Diketo-5-methylthiopentyl-1-phosphate => 1,2-Dihydroxy-5-(methylthio)pent-1-en-3-one. 2,3-Diketo-5-methylthiopentyl-1-phosphate + H2O <=> 1,2-Dihydroxy-5-(methylthio)pent-1-en-3-one + Orthophosphate (R07395, EC 3.1.3.77). Catalysed by enolase-phosphatase E1: A3780_06230.
10) 1,2-Dihydroxy-5-(methylthio)pent-1-en-3-one => 4-Methylthio-2-oxobutanoic acid. 1,2-Dihydroxy-5-(methylthio)pent-1-en-3-one + Oxygen <=> 4-Methylthio-2-oxobutanoic acid + Formate (R07364, EC 1.13.11.54). Catalysed by 1,2-dihydroxy-3-keto-5-methylthiopentene dioxygenase: A3780_06225.
11) 4-Methylthio-2-oxobutanoic acid => L-Methionine. 4-Methylthio-2-oxobutanoic acid + L-Glutamate <=> L-Methionine + 2-Oxoglutarate (R07396, EC 2.6.1.57). Catalysed by aromatic-amino-acid transaminase: A3780_21690, A3780_26285. Alternatively: L-Glutamine + 4-Methylthio-2-oxobutanoic acid <=> 2-Oxoglutaramate + L-Methionine (R12507, EC 2.6.1.117). Catalysed by L-glutamine---4-(methylsulfanyl)-2-oxobutanoate aminotransferase: A3780_21720.

[Reaction sequence 2 (genes listed for only part of it)]
1) L-Aspartate => 4-Phospho-L-aspartate. ATP + L-Aspartate <=> ADP + 4-Phospho-L-aspartate (R00480, EC 2.7.2.4). Catalysed by aspartate kinase: A3780_10865, A3780_26135; bifunctional aspartokinase / homoserine dehydrogenase 1: thrA (A3780_02355); bifunctional aspartokinase / homoserine dehydrogenase 2: metL (A3780_25320).
2) 4-Phospho-L-aspartate => L-Aspartate 4-semialdehyde. L-Aspartate 4-semialdehyde + Orthophosphate + NADP+ <=> 4-Phospho-L-aspartate + NADPH + H+ (R02291, EC 1.2.1.11). Catalysed by aspartate-semialdehyde dehydrogenase: A3780_23110.
3) L-Aspartate 4-semialdehyde <=> L-Homoserine. L-Homoserine + NAD+ <=> L-Aspartate 4-semialdehyde + NADH + H+ (R01773, EC 1.1.1.3). Catalysed by bifunctional aspartokinase / homoserine dehydrogenase 1: thrA; bifunctional aspartokinase / homoserine dehydrogenase 2: metL. Alternatively: L-Homoserine + NADP+ <=> L-Aspartate 4-semialdehyde + NADPH + H+ (R01775, EC 1.1.1.3). Catalysed by bifunctional aspartokinase / homoserine dehydrogenase 1: thrA; bifunctional aspartokinase / homoserine dehydrogenase 2: metL.
4) L-Homoserine <=> O-Succinyl-L-homoserine. Succinyl-CoA + L-Homoserine <=> CoA + O-Succinyl-L-homoserine (R01777, EC 2.3.1.46). Catalysed by homoserine O-acetyltransferase/O-succinyltransferase: A3780_12940; homoserine O-succinyltransferase/O-acetyltransferase: A3780_26060.
5) O-Succinyl-L-homoserine => L-Cystathionine. O-Succinyl-L-homoserine + L-Cysteine <=> L-Cystathionine + Succinate (R03260, EC 2.5.1.48). Catalysed by cystathionine gamma-synthase: A3780_25315.
6) From the product of step 3: L-Homoserine => O-Phospho-L-homoserine. ATP + L-Homoserine <=> ADP + O-Phospho-L-homoserine (R01771, EC 2.7.1.39). Catalysed by homoserine kinase: A3780_02360.
7) O-Phospho-L-homoserine => L-Cystathionine. Reaction R13363. No gene is listed for this step.
8) L-Cystathionine => L-Homocysteine. L-Cystathionine + H2O <=> L-Homocysteine + Ammonia + Pyruvate (R01286, EC 4.4.1.13). Catalysed by cysteine-S-conjugate beta-lyase: A3780_21065; cysteine-S-conjugate beta-lyase: A3780_09930.
9) L-Homocysteine => L-Methionine. 5-Methyltetrahydrofolate + L-Homocysteine <=> Tetrahydrofolate + L-Methionine (R00946, EC 2.1.1.13). Catalysed by 5-methyltetrahydrofolate--homocysteine methyltransferase: metH (A3780_26090). Alternatively: 5-Methyltetrahydropteroyltri-L-glutamate + L-Homocysteine <=> Tetrahydropteroyltri-L-glutamate + L-Methionine (R04405, EC 2.1.1.14). Catalysed by 5-methyltetrahydropteroyltriglutamate--homocysteine methyltransferase: A3780_25710.

[Reaction sequence 3]
1) L-Serine <=> O-Acetyl-L-serine. L-Serine + Acetyl-CoA <=> O-Acetyl-L-serine + CoA (R00586, EC 2.3.1.30). Catalysed by serine O-acetyltransferase: cysE (A3780_24060).
2) O-Acetyl-L-serine + Hydrogen sulfide => L-Cysteine. O-Acetyl-L-serine + Hydrogen sulfide <=> L-Cysteine + Acetate (R00897, EC 2.5.1.47). Catalysed by cysteine synthase: A3780_16745.

[Reaction sequence 4]
1) L-Serine + L-Homocysteine => L-Cystathionine. L-Serine + L-Homocysteine <=> L-Cystathionine + H2O (R01290, EC 4.2.1.22). Catalysed by cystathionine beta-synthase: A3780_19610.
2) L-Cystathionine <=> L-Cysteine. L-Cystathionine + H2O <=> L-Cysteine + Ammonia + 2-Oxobutanoate (R01001, EC 4.4.1.1). Catalysed by cystathionine gamma-lyase: A3780_19615.

[Reaction sequence 5 (genes listed for only part of it)]
1) L-Methionine => S-Adenosyl-L-methionine. Reaction R00177 (A3780_20075), as in step 1 of reaction sequence 1.
2) S-Adenosyl-L-methionine => S-Adenosyl-L-homocysteine. Reaction R10404. No gene is listed for this step.
3) S-Adenosyl-L-homocysteine => S-Ribosyl-L-homocysteine. S-Adenosyl-L-homocysteine + H2O <=> S-Ribosyl-L-homocysteine + Adenine (R00194, EC 3.2.2.9). Catalysed by adenosylhomocysteine nucleosidase: A3780_03025.
4) S-Ribosyl-L-homocysteine => L-Homocysteine. S-Ribosyl-L-homocysteine <=> (S)-4,5-Dihydroxypentane-2,3-dione + L-Homocysteine (R01291, EC 4.4.1.21). Catalysed by S-ribosylhomocysteine lyase: A3780_18415, A3780_21700.
5) L-Homocysteine => L-Cystathionine. Reaction R10305. No gene is listed for this step.
6) L-Cystathionine <=> L-Cysteine. Reaction R01001 (A3780_19615), as in step 2 of reaction sequence 4.

[Further reactions]
  S-Adenosyl-L-methionine => S-Adenosyl-L-homocysteine. S-Adenosyl-L-methionine + DNA cytosine <=> S-Adenosyl-L-homocysteine + 5-Methylcytosine in DNA (R04858, EC 2.1.1.37). Catalysed by DNA (cytosine-5)-methyltransferase 1: A3780_18305.
  1,2-Dihydroxy-5-(methylthio)pent-1-en-3-one => 3-(Methylthio)propanoate. 1,2-Dihydroxy-5-(methylthio)pent-1-en-3-one + Oxygen <=> 3-(Methylthio)propanoate + Formate + CO (R07363, EC 1.13.11.53). Catalysed by 1,2-dihydroxy-3-keto-5-methylthiopentene dioxygenase: A3780_06225.
  L-Homocysteine => L-Methionine. S-Methyl-L-methionine + L-Homocysteine <=> 2 L-Methionine (R11063, EC 2.1.1.10). Catalysed by homocysteine S-methyltransferase: A3780_01510.
  L-Homoserine => O-Acetyl-L-homoserine. Acetyl-CoA + L-Homoserine <=> CoA + O-Acetyl-L-homoserine (R01776, EC 2.3.1.31). Catalysed by homoserine O-acetyltransferase/O-succinyltransferase: A3780_12940; homoserine O-succinyltransferase/O-acetyltransferase: A3780_26060.
  O-Acetyl-L-homoserine => L-Homocysteine. O-Acetyl-L-homoserine + Thiosulfate + Thioredoxin + H+ <=> L-Homocysteine + Sulfite + Thioredoxin disulfide + Acetate (R02026). Catalysed by cystathionine gamma-synthase: A3780_25315.
  O-Acetyl-L-homoserine => L-Cystathionine. O-Acetyl-L-homoserine + L-Cysteine <=> L-Cystathionine + Acetate (R03217, EC 2.5.1.48). Catalysed by cystathionine gamma-synthase: A3780_25315.
  O-Succinyl-L-homoserine => 2-Oxobutanoate. O-Succinyl-L-homoserine + H2O <=> 2-Oxobutanoate + Succinate + Ammonia (R00999, EC 2.5.1.48). Catalysed by cystathionine gamma-synthase: A3780_25315.
  2-Oxobutanoate <=> (S)-2-Aminobutanoate. (S)-2-Aminobutanoate + 2-Oxoglutarate <=> 2-Oxobutanoate + L-Glutamate (R10991, EC 2.6.1.42). Catalysed by branched-chain amino acid aminotransferase: A3780_25465.
  (S)-2-Aminobutanoate => gamma-L-Glutamyl-L-2-aminobutyrate. ATP + L-Glutamate + (S)-2-Aminobutanoate <=> ADP + Orthophosphate + gamma-L-Glutamyl-L-2-aminobutyrate (R10993, EC 6.3.2.2). Catalysed by glutamate---cysteine ligase: A3780_18420.
  O-Succinyl-L-homoserine => L-Homocysteine. O-Succinyl-L-homoserine + Hydrogen sulfide <=> L-Homocysteine + Succinate (R01288, EC 2.5.1.48). Catalysed by cystathionine gamma-synthase: A3780_25315.
  L-Cysteine <=> Pyruvate. L-Cysteine + H2O <=> Hydrogen sulfide + Pyruvate + Ammonia (R00782, EC 4.4.1.1, 4.4.1.13, 4.4.1.28). Catalysed by cystathionine gamma-lyase: A3780_19615; cysteine-S-conjugate beta-lyase: A3780_21065; cysteine-S-conjugate beta-lyase: A3780_09930; L-cysteine desulfidase: A3780_04625.
  3-Sulfino-L-alanine => 3-Sulfinylpyruvate. 3-Sulfino-L-alanine + 2-Oxoglutarate <=> 3-Sulfinylpyruvate + L-Glutamate (R02619, EC 2.6.1.1). Catalysed by aspartate aminotransferase: A3780_07880.
  Mercaptopyruvate => 3-Mercaptolactate. 3-Mercaptolactate + NAD+ <=> Mercaptopyruvate + NADH + H+ (R03104, EC 1.1.1.27). Catalysed by L-lactate dehydrogenase: ldh (A3780_10515).
  Mercaptopyruvate => Pyruvate. Mercaptopyruvate + Thioredoxin <=> Hydrogen sulfide + Pyruvate + Thioredoxin disulfide (R03105, EC 2.8.1.2). Catalysed by thiosulfate/3-mercaptopyruvate sulfurtransferase: sseA (A3780_17175).
  L-Cysteine <=> Mercaptopyruvate. L-Cysteine + 2-Oxoglutarate <=> Mercaptopyruvate + Glutamate (R00896, EC 2.6.1.1). Catalysed by aspartate aminotransferase: A3780_07880.
  L-Cysteate <=> 3-Sulfopyruvate. L-Cysteate + 2-Oxoglutarate <=> 3-Sulfopyruvate + L-Glutamate (R02433, EC 2.6.1.1). Catalysed by aspartate aminotransferase: A3780_07880.
  L-Cysteate => HSO3- + Pyruvate. L-Cysteate + H2O <=> Pyruvate + HSO3- + Ammonia (R07634, EC 4.4.1.25). Catalysed by L-cysteate sulfo-lyase: A3780_00880.
  L-Cysteine <=> D-Cysteine (R00903, EC 5.1.1.10). Catalysed by amino-acid racemase: A3780_19530.
  D-Cysteine => Pyruvate. D-Cysteine + H2O <=> Hydrogen sulfide + Ammonia + Pyruvate (R01874, EC 4.4.1.15). Catalysed by D-cysteine desulfhydrase: A3780_14095.
  L-Cystine => Thiocysteine. L-Cystine + H2O <=> Pyruvate + Ammonia + Thiocysteine (R02408, EC 4.4.1.1, 4.4.1.13). Catalysed by cystathionine gamma-lyase: A3780_19615; cysteine-S-conjugate beta-lyase: A3780_21065; cysteine-S-conjugate beta-lyase: A3780_09930.
  L-Serine => Dehydroalanine. L-Serine <=> Dehydroalanine + H2O (R00590, EC 4.3.1.17). Catalysed by L-serine dehydratase: A3780_03325, A3780_13525.
  O-Phospho-L-serine <=> 3-Phosphonooxypyruvate. O-Phospho-L-serine + 2-Oxoglutarate <=> 3-Phosphonooxypyruvate + L-Glutamate (R04173, EC 2.6.1.52). Catalysed by phosphoserine aminotransferase: A3780_07780, A3780_23570.
  3-Phosphonooxypyruvate <=> 3-Phospho-D-glycerate. 3-Phospho-D-glycerate + NAD+ <=> 3-Phosphonooxypyruvate + NADH + H+ (R01513, EC 1.1.1.95). Catalysed by D-3-phosphoglycerate dehydrogenase / 2-oxoglutarate reductase: A3780_10900, A3780_20005.
  O-Phospho-L-serine => L-Cysteine. O-Phospho-L-serine + Hydrogen sulfide <=> L-Cysteine + Orthophosphate (R07274, EC 2.5.1.47). Catalysed by cysteine synthase: A3780_16745.
  O-Acetyl-L-serine => S-Sulfo-L-cysteine. O-Acetyl-L-serine + Thiosulfate <=> S-Sulfo-L-cysteine + Acetate (R03132, EC 2.5.1.144). Catalysed by S-sulfo-L-cysteine synthase (O-acetyl-L-serine-dependent): cysM (A3780_16770).
  L-Methionine S-oxide => L-Methionine. L-Methionine + Thioredoxin disulfide + H2O <=> L-Methionine S-oxide + Thioredoxin (R02025, EC 1.8.4.14). Catalysed by L-methionine (R)-S-oxide reductase: A3780_13620.
  (2R)-3-Sulfolactate <=> 3-Sulfopyruvate. (2R)-3-Sulfolactate + NAD+ <=> 3-Sulfopyruvate + NADH + H+ (R07136, EC 1.1.1.37). Catalysed by malate dehydrogenase: A3780_22255.
  D-Cysteate + H2O <=> Pyruvate + HSO3- + Ammonia (R13759). Catalysed by L-cysteate sulfo-lyase: A3780_00880.

This pathway is Cysteine and methionine metabolism - Kosakonia radicincitans.
KEGG pathway krd00270
Class: Metabolism > Amino acid metabolism

[Modules complete in this genome]
  Cysteine biosynthesis, serine => cysteine (M00021)
  Methionine salvage pathway (M00034)
  Cysteine biosynthesis, homocysteine + serine => cysteine (M00338)
  Methionine biosynthesis, aspartate => homoserine => methionine (M00017)
